NAD(+) biosynthesis in Pseudonocardia endophytica

Class: Cofactor biosynthesis. Proteins placed by automatic annotation (unreviewed entries).

Sub-pathway: iminoaspartate from L-aspartate (oxidase route)
Step 1 of 1: L-aspartate oxidase (EC 1.4.3.16). Genes: EV378_0795 (A0A4R1HS43)
  L-aspartate + O2 = iminosuccinate + H2O2 [RHEA:25876]

Sub-pathway: nicotinate D-ribonucleotide from nicotinate
Step 1 of 1: nicotinate phosphoribosyltransferase (EC 6.3.4.21). Genes: EV378_1953 (A0A4R1HTV9)
  5-phospho-alpha-D-ribose 1-diphosphate + nicotinate + ATP + H2O = nicotinate beta-D-ribonucleotide + ADP + phosphate + diphosphate [RHEA:36163]

Sub-pathway: quinolinate from L-kynurenine
Step 2 of 3: kynureninase (EC 3.7.1.3). Genes: kynU (EV378_1805, A0A4R1HUP0)
  3-hydroxy-L-kynurenine + H2O = 3-hydroxyanthranilate + L-alanine + H(+) [RHEA:25143]
  L-kynurenine + H2O = anthranilate + L-alanine + H(+) [RHEA:16813]

Sub-pathway: nicotinate D-ribonucleotide from quinolinate
Step 1 of 1: nicotinate-nucleotide diphosphorylase (carboxylating) (EC 2.4.2.19). Genes: EV378_0794 (A0A4R1HQZ3)
  nicotinate beta-D-ribonucleotide + CO2 + diphosphate = quinolinate + 5-phospho-alpha-D-ribose 1-diphosphate + 2 H(+) [RHEA:12733]

Sub-pathway: deamido-NAD(+) from nicotinate D-ribonucleotide
Step 1 of 1: nicotinate-nucleotide adenylyltransferase (EC 2.7.7.18). Genes: nadD (EV378_5056, A0A4R1HJC1)
  nicotinate beta-D-ribonucleotide + ATP + H(+) = deamido-NAD(+) + diphosphate [RHEA:22860]

Sub-pathway: NAD(+) from deamido-NAD(+) (L-Gln route)
Step 1 of 1: NAD(+) synthase (glutamine-hydrolyzing) (EC 6.3.5.1). Genes: nadE (EV378_4612, A0A4R1HI87)
  deamido-NAD(+) + L-glutamine + ATP + H2O = L-glutamate + AMP + diphosphate + NAD(+) + H(+) [RHEA:24384]

Not placed at a step:
Other members. Genes: EV378_0796 (A0A4R1HY45)
